L-arginine biosynthesis in Arcobacter caeni

Class: Amino-acid biosynthesis. Proteins placed by automatic annotation (unreviewed entries).

Sub-pathway: N(2)-acetyl-L-ornithine from L-glutamate
Step 1 of 4: amino-acid N-acetyltransferase (EC 2.3.1.1); glutamate N-acetyltransferase (EC 2.3.1.35). Genes: argJ (B0174_10335, A0A363CXS5)
  L-glutamate + acetyl-CoA = N-acetyl-L-glutamate + CoA + H(+) [RHEA:24292]
  N(2)-acetyl-L-ornithine + L-glutamate = N-acetyl-L-glutamate + L-ornithine [RHEA:15349]
Step 2 of 4: acetylglutamate kinase (EC 2.7.2.8). Genes: argB (B0174_05785, A0A363D1P0)
  N-acetyl-L-glutamate + ATP = N-acetyl-L-glutamyl 5-phosphate + ADP [RHEA:14629]
Step 3 of 4: N-acetyl-gamma-glutamyl-phosphate reductase (EC 1.2.1.38). Genes: argC (B0174_11635, A0A363CWA7), argC (B0174_01230, A0A363D5Z4)
  N-acetyl-L-glutamate 5-semialdehyde + phosphate + NADP(+) = N-acetyl-L-glutamyl 5-phosphate + NADPH + H(+) [RHEA:21588]

Sub-pathway: carbamoyl phosphate from bicarbonate
Step 1 of 1: carbamoyl-phosphate synthase (glutamine-hydrolyzing) (EC 6.3.5.5). Genes: carA (B0174_03265, A0A363D3H4)
  hydrogencarbonate + L-glutamine + 2 ATP + H2O = carbamoyl phosphate + L-glutamate + 2 ADP + phosphate + 2 H(+) [RHEA:18633]
  L-glutamine + H2O = L-glutamate + NH4(+) [RHEA:15889]
Step 1 of 1: carbamoyl-phosphate synthase (glutamine-hydrolyzing) (EC 6.3.5.5); carbamoyl-phosphate synthase (ammonia) (EC 6.3.4.16). Genes: carB (B0174_11680, A0A363CW87)
  hydrogencarbonate + L-glutamine + 2 ATP + H2O = carbamoyl phosphate + L-glutamate + 2 ADP + phosphate + 2 H(+) [RHEA:18633]
  hydrogencarbonate + NH4(+) + 2 ATP = carbamoyl phosphate + 2 ADP + phosphate + 2 H(+) [RHEA:18029]

Sub-pathway: L-arginine from L-ornithine and carbamoyl phosphate
Step 2 of 3: argininosuccinate synthase (EC 6.3.4.5). Genes: argG (B0174_04760, A0A363D1C7)
  L-citrulline + L-aspartate + ATP = 2-(N(omega)-L-arginino)succinate + AMP + diphosphate + H(+) [RHEA:10932]
Step 3 of 3: argininosuccinate lyase (EC 4.3.2.1). Genes: argH (B0174_01250, A0A363D5U3)
  2-(N(omega)-L-arginino)succinate = fumarate + L-arginine [RHEA:24020]
